One subsystem of EMBL GEMs Sinomicrobium oceani CGMCC 1 12145, a genome-scale metabolic model of Sinomicrobium oceani CGMCC 1 12145: 3 reactions and 4 genes.
The model file names no subsystems; reactions are grouped by the subsystem or pathway that their identifiers have in BiGG, VMH, KEGG or MetaCyc, so a group may be only a fragment of its pathway.

- 5-Carboxymethyl-2-hydroxymuconate → 5-Carboxy-2-oxohept-3-enedioate in the cytosol. 5 carboxymethyl 2 hydroxymuconate delta isomerase (EC 5.3.3.10), encoded by WP_072316750.1.
- H+ + 5-Carboxy-2-oxohept-3-enedioate → CO2 + 2-Hydroxyhepta-2-4-dienedioate in the cytosol. 5 carboxy 2 oxohept 3 enedioate decarboxylation, encoded by WP_072315453.1 or WP_072317651.1.
- O2 + 3-4-Dihydroxyphenylacetate → H+ + 2-Hydroxy-5-carboxymethylmuconate-Semialdehyde in the cytosol. 3 4 dihydroxyphenylacetate 2 3 dioxygenase (EC 1.13.11.15), encoded by WP_072316399.1.

Subsystem: 4 hydroxyphenylacetate catabolism